UDP-alpha-D-glucuronate biosynthesis in Paenarthrobacter nitroguajacolicus

Class: Nucleotide-sugar biosynthesis. Proteins placed by automatic annotation (unreviewed entries).

Sub-pathway: UDP-alpha-D-glucuronate from UDP-alpha-D-glucose
Step 1 of 1: UDP-glucose 6-dehydrogenase (EC 1.1.1.22). Genes: FQP90_00925 (A0A558HCA6)
  UDP-alpha-D-glucose + 2 NAD(+) + H2O = UDP-alpha-D-glucuronate + 2 NADH + 3 H(+) [RHEA:23596]
